A KEGG organism pathway
Organism: Planococcus kocurii (Prokaryotes > Bacteria > Bacilli > Planococcus)
The steps and any description are KEGG's general ones. This genome's genes are matched to them by orthology.

Reaction sequence 1
(1) Pyruvate + Thiamin diphosphate => 2-(alpha-Hydroxyethyl)thiamine diphosphate. Pyruvate + Thiamin diphosphate <=> 2-(alpha-Hydroxyethyl)thiamine diphosphate + CO2 (R00014, EC 1.2.4.1). Catalysed by pyruvate dehydrogenase E1 component subunit alpha: AUO94_05560; pyruvate dehydrogenase E1 component subunit beta: AUO94_05565.
(2) 2-(alpha-Hydroxyethyl)thiamine diphosphate + Enzyme N6-(lipoyl)lysine <=> [Dihydrolipoyllysine-residue acetyltransferase] S-acetyldihydrolipoyllysine + Thiamin diphosphate (R03270, EC 1.2.4.1). Catalysed by pyruvate dehydrogenase E1 component subunit alpha: AUO94_05560; pyruvate dehydrogenase E1 component subunit beta: AUO94_05565.
(3) [Dihydrolipoyllysine-residue acetyltransferase] S-acetyldihydrolipoyllysine <=> Acetyl-CoA + Enzyme N6-(dihydrolipoyl)lysine. Acetyl-CoA + Enzyme N6-(dihydrolipoyl)lysine <=> CoA + [Dihydrolipoyllysine-residue acetyltransferase] S-acetyldihydrolipoyllysine (R02569, EC 2.3.1.12). Catalysed by pyruvate dehydrogenase E2 component (dihydrolipoyllysine-residue acetyltransferase): AUO94_05570.
Alternative to steps 1-3: Pyruvate => Acetyl-CoA. Pyruvate + CoA + NAD+ <=> Acetyl-CoA + CO2 + NADH + H+ (R00209, EC 1.2.1.104). Catalysed by pyruvate dehydrogenase E1 component subunit alpha: AUO94_05560; pyruvate dehydrogenase E1 component subunit beta: AUO94_05565; dihydrolipoyl dehydrogenase: AUO94_05575, AUO94_09260; pyruvate dehydrogenase E2 component (dihydrolipoyllysine-residue acetyltransferase): AUO94_05570.
(4) Enzyme N6-(dihydrolipoyl)lysine <=> Enzyme N6-(lipoyl)lysine. Enzyme N6-(dihydrolipoyl)lysine + NAD+ <=> Enzyme N6-(lipoyl)lysine + NADH + H+ (R07618, EC 1.8.1.4). Catalysed by dihydrolipoyl dehydrogenase: AUO94_05575, AUO94_09260.

Further reactions
Oxaloacetate <=> (S)-Malate. (S)-Malate + NAD+ <=> Oxaloacetate + NADH + H+ (R00342, EC 1.1.1.37). Catalysed by malate dehydrogenase: AUO94_10510.
Phosphoenolpyruvate => Pyruvate. ATP + Pyruvate <=> ADP + Phosphoenolpyruvate (R00200, EC 2.7.1.40). Catalysed by pyruvate kinase: AUO94_10530.
Pyruvate => Acetyl phosphate. Pyruvate + Orthophosphate + Oxygen <=> Acetyl phosphate + Hydrogen peroxide + CO2 (R00207, EC 1.2.3.3). Catalysed by pyruvate oxidase: AUO94_08580.
Acetate <=> Acetyl adenylate. ATP + Acetate <=> Diphosphate + Acetyl adenylate (R00316, EC 6.2.1.1). Catalysed by acetyl-CoA synthetase: AUO94_10660, AUO94_10725.
Acetyl adenylate <=> Acetyl-CoA. Acetyl adenylate + CoA <=> AMP + Acetyl-CoA (R00236, EC 6.2.1.1). Catalysed by acetyl-CoA synthetase: AUO94_10660, AUO94_10725.
Acetyl-CoA => Acetoacetyl-CoA. 2 Acetyl-CoA <=> CoA + Acetoacetyl-CoA (R00238, EC 2.3.1.9). Catalysed by acetyl-CoA C-acetyltransferase: AUO94_03485, AUO94_13195, AUO94_06550.
Acetyl-CoA => (S)-Malate. (S)-Malate + CoA <=> Acetyl-CoA + H2O + Glyoxylate (R00472, EC 2.3.3.9). Catalysed by malate synthase: AUO94_04765.
(S)-Malate <=> Pyruvate. (S)-Malate + NAD+ <=> Pyruvate + CO2 + NADH + H+ (R00214, EC 1.1.1.38). Catalysed by malate dehydrogenase (oxaloacetate-decarboxylating): AUO94_04690.
Pyruvate => Oxaloacetate. ATP + Pyruvate + HCO3- <=> ADP + Orthophosphate + Oxaloacetate (R00344, EC 6.4.1.1). Catalysed by pyruvate carboxylase: AUO94_05655.
Acetate <=> Acetyl-CoA. Succinyl-CoA + Acetate <=> Acetyl-CoA + Succinate (R10343, EC 2.8.3.18). Catalysed by succinyl-CoA:acetate CoA-transferase: AUO94_02000, AUO94_02010.
Acetyl-CoA => Malonyl-CoA. ATP + Acetyl-CoA + HCO3- <=> ADP + Orthophosphate + Malonyl-CoA (R00742, EC 6.4.1.2). Catalysed by acetyl-CoA carboxylase, biotin carboxylase subunit: AUO94_05780, AUO94_09350; acetyl-CoA carboxylase carboxyl transferase subunit alpha: AUO94_10540; acetyl-CoA carboxylase carboxyl transferase subunit beta: AUO94_10545; acetyl-CoA carboxylase biotin carboxyl carrier protein: AUO94_05785, AUO94_09355.
Acetyl-CoA => alpha-Isopropylmalate. alpha-Isopropylmalate + CoA <=> Acetyl-CoA + 3-Methyl-2-oxobutanoic acid + H2O (R01213, EC 2.3.3.13). Catalysed by 2-isopropylmalate synthase: AUO94_16445.
(R)-Lactate => Pyruvate. (R)-Lactate + 2 Ferricytochrome c <=> Pyruvate + 2 Ferrocytochrome c + 2 H+ (R00197, EC 1.1.2.4). Catalysed by D-lactate dehydrogenase (cytochrome): AUO94_13325.
Oxaloacetate <=> Phosphoenolpyruvate. ATP + Oxaloacetate <=> ADP + Phosphoenolpyruvate + CO2 (R00341, EC 4.1.1.49). Catalysed by phosphoenolpyruvate carboxykinase (ATP): AUO94_11045.
Phosphoenolpyruvate => Pyruvate. Nucleoside triphosphate + Pyruvate <=> NDP + Phosphoenolpyruvate (R02320, EC 2.7.1.40). Catalysed by pyruvate kinase: AUO94_10530.
(S)-Malate <=> Fumarate. (S)-Malate <=> Fumarate + H2O (R01082, EC 4.2.1.2). Catalysed by fumarate hydratase, class II: AUO94_14935.
(S)-Malate <=> Oxaloacetate. (S)-Malate + FAD <=> Oxaloacetate + FADH2 (R01257, EC 1.1.5.4). Catalysed by malate dehydrogenase (quinone): AUO94_00700.
Acetaldehyde <=> Acetate. Acetaldehyde + NAD+ + H2O <=> Acetate + NADH + H+ (R00710, EC 1.2.1.3). Catalysed by aldehyde dehydrogenase (NAD+): AUO94_12670, AUO94_05305.
Acetaldehyde <=> Acetate. Acetaldehyde + NADP+ + H2O <=> Acetate + NADPH + H+ (R00711, EC 1.2.1.-). Catalysed by aldehyde dehydrogenase: AUO94_02285.
Ethanol <=> Acetaldehyde. Ethanol + NAD+ <=> Acetaldehyde + NADH + H+ (R00754, EC 1.1.1.1). Catalysed by S-(hydroxymethyl)glutathione dehydrogenase / alcohol dehydrogenase: AUO94_07520, AUO94_03115.
(R)-S-Lactoylglutathione => (R)-Lactate. (R)-S-Lactoylglutathione + H2O <=> Glutathione + (R)-Lactate (R01736, EC 3.1.2.6). Catalysed by hydroxyacylglutathione hydrolase: AUO94_02710, AUO94_09455.
Methylglyoxal => Pyruvate. Methylglyoxal + NAD+ + H2O <=> Pyruvate + NADH + H+ (R00203, EC 1.2.1.22). Catalysed by lactaldehyde dehydrogenase / glycolaldehyde dehydrogenase: AUO94_14930.
(S)-Lactaldehyde => (S)-Lactate. (S)-Lactaldehyde + NAD+ + H2O <=> (S)-Lactate + NADH + H+ (R01446, EC 1.2.1.22). Catalysed by lactaldehyde dehydrogenase / glycolaldehyde dehydrogenase: AUO94_14930.

Compounds on the reference map, across all species
Pyruvate; Acetyl-CoA; Acetate; Oxaloacetate; Succinate; Formate; Thiamin diphosphate; Phosphoenolpyruvate; Malonyl-CoA; Acetaldehyde; Fumarate; (S)-Malate; (S)-Lactate; Acetyl phosphate; (R)-Lactate; Acetoacetyl-CoA; (S)-Lactaldehyde; Ethanol; Methylglyoxal; (R)-Lactaldehyde; (R)-2-Hydroxybutane-1,2,4-tricarboxylate; (R)-2-Ethylmalate; alpha-Isopropylmalate; Acetylenedicarboxylate; (R)-S-Lactoylglutathione; 2-Hydroxyethylenedicarboxylate; 2-(alpha-Hydroxyethyl)thiamine diphosphate; Acetyl adenylate; 2-Propylmalate; Enzyme N6-(lipoyl)lysine; Enzyme N6-(dihydrolipoyl)lysine; [Dihydrolipoyllysine-residue acetyltransferase] S-acetyldihydrolipoyllysine

This pathway is Pyruvate metabolism - Planococcus kocurii.
KEGG pathway pku00620
Class: Metabolism > Carbohydrate metabolism

Modules complete in this genome
Pyruvate oxidation, pyruvate => acetyl-CoA (M00307)

Related pathways
Glycolysis / Gluconeogenesis; Citrate cycle (TCA cycle); Fatty acid biosynthesis; Alanine, aspartate and glutamate metabolism; Glycine, serine and threonine metabolism; Valine, leucine and isoleucine biosynthesis; Lysine biosynthesis; Glyoxylate and dicarboxylate metabolism; Propanoate metabolism; Butanoate metabolism; Nicotinate and nicotinamide metabolism
